Organism: Pseudomonas sihuiensis. Proteins placed by automatic annotation (unreviewed entries).

Member: 2-oxoglutarate dioxygenase (ethylene-forming) (EC 1.13.12.19); 2-oxoglutarate/L-arginine monooxygenase/decarboxylase (succinate-forming) (EC 1.14.20.7). Genes: SAMN05216363_0715 (A0A1H2L923), SAMN05216363_2608 (A0A1H2M191)
  2-oxoglutarate + O2 + 2 H(+) = ethene + 3 CO2 + H2O [RHEA:31523]
  L-arginine + 2-oxoglutarate + O2 = guanidine + L-glutamate 5-semialdehyde + succinate + CO2 [RHEA:31535]
Member: 2-oxoglutarate/L-arginine monooxygenase/decarboxylase (succinate-forming) (EC 1.14.20.7); 2-oxoglutarate dioxygenase (ethylene-forming) (EC 1.13.12.19). Genes: SAMN05216363_2601 (A0A1H2M129), SAMN05216363_2942 (A0A1H2M8U3)
  L-arginine + 2-oxoglutarate + O2 = guanidine + L-glutamate 5-semialdehyde + succinate + CO2 [RHEA:31535]
  2-oxoglutarate + O2 + 2 H(+) = ethene + 3 CO2 + H2O [RHEA:31523]
Other members. Genes: SAMN05216363_0228 (A0A1H2L585)

Pathway: ethylene biosynthesis via 2-oxoglutarate (alkene biosynthesis) in Pseudomonas sihuiensis.
